Clusters of the STRING functional association network
Organism: Felis catus

Cytosolic small ribosomal subunit, and Ribosomal protein S30: FAU, RPS23, RPS11, UBA52, RPS16, RPS3, RPLP0, RPS26, RPS9, RPS10, RPS27A, RPSA, RPS28, RPS3A-2, M3X837_FELCA, M3XAL7_FELCA, RPS7-2, RPS20, M3XD77_FELCA, M3XDE4_FELCA, RPS8, M3XF34_FELCA, RPS12, RPS5, ENSFCAP00000028859, ENSFCAP00000029201, LOC101086240, ENSFCAP00000030239, ENSFCAP00000030418, ENSFCAP00000030924, ENSFCAP00000031033, ENSFCAP00000033967, RPS2, ENSFCAP00000035657, ENSFCAP00000036016, RPS18, ENSFCAP00000036918, ENSFCAP00000036956, ENSFCAP00000037165, ENSFCAP00000037453, ENSFCAP00000037779, ENSFCAP00000037913, ENSFCAP00000038106, RPS21, LOC101087230, ENSFCAP00000039463, ENSFCAP00000039740, RPS29, ENSFCAP00000045731, ENSFCAP00000046030, ENSFCAP00000046983, RPS15, ENSFCAP00000048539, ENSFCAP00000052821, MRPS11, ENSFCAP00000054152, RPS13, ENSFCAP00000056649, RPS24, RPS7
Cytosolic small ribosomal subunit, and Ribosomal protein S30: FAU, RPS23, RPS11, UBA52, RPS16, RPS3, RPS26, RPS9, RPS10, RPS27A, RPSA, RPS28, RPS3A-2, M3X837_FELCA, M3XAL7_FELCA, RPS7-2, RPS20, M3XD77_FELCA, M3XDE4_FELCA, RPS8, M3XF34_FELCA, RPS12, RPS5, ENSFCAP00000028859, ENSFCAP00000029201, LOC101086240, ENSFCAP00000030239, ENSFCAP00000031033, ENSFCAP00000033967, RPS2, ENSFCAP00000035657, ENSFCAP00000036016, RPS18, ENSFCAP00000036918, ENSFCAP00000036956, ENSFCAP00000037165, ENSFCAP00000037453, ENSFCAP00000037779, ENSFCAP00000037913, ENSFCAP00000038106, RPS21, ENSFCAP00000039463, ENSFCAP00000045731, ENSFCAP00000046030, ENSFCAP00000046983, RPS15, MRPS11, ENSFCAP00000054152, RPS13, ENSFCAP00000056649, RPS24, RPS7
Cytosolic small ribosomal subunit, and Ribosomal protein S30: FAU, RPS23, RPS11, UBA52, RPS16, RPS3, RPS26, RPS9, RPS10, RPS27A, RPSA, RPS28, M3XAL7_FELCA, RPS7-2, RPS20, M3XD77_FELCA, M3XDE4_FELCA, RPS8, M3XF34_FELCA, RPS12, RPS5, ENSFCAP00000028859, ENSFCAP00000029201, LOC101086240, ENSFCAP00000030239, ENSFCAP00000031033, ENSFCAP00000033967, RPS2, ENSFCAP00000035657, ENSFCAP00000036016, RPS18, ENSFCAP00000036918, ENSFCAP00000036956, ENSFCAP00000037165, ENSFCAP00000037779, ENSFCAP00000037913, ENSFCAP00000038106, RPS21, ENSFCAP00000039463, ENSFCAP00000046030, ENSFCAP00000046983, RPS15, MRPS11, ENSFCAP00000054152, RPS13, ENSFCAP00000056649, RPS7
Cytosolic small ribosomal subunit, and Ribosomal protein S30: FAU, RPS23, RPS11, UBA52, RPS16, RPS3, RPS26, RPS9, RPS10, RPS27A, RPSA, RPS28, M3XAL7_FELCA, RPS7-2, RPS20, M3XD77_FELCA, M3XDE4_FELCA, RPS8, M3XF34_FELCA, RPS5, ENSFCAP00000029201, LOC101086240, ENSFCAP00000030239, ENSFCAP00000033967, RPS2, ENSFCAP00000036016, RPS18, ENSFCAP00000036918, ENSFCAP00000036956, ENSFCAP00000037779, ENSFCAP00000037913, ENSFCAP00000038106, RPS21, ENSFCAP00000039463, ENSFCAP00000046030, ENSFCAP00000046983, RPS15, MRPS11, ENSFCAP00000054152, RPS13, ENSFCAP00000056649, RPS7
Cytosolic small ribosomal subunit, and Ribosomal protein S30: FAU, RPS23, RPS11, UBA52, RPS16, RPS26, RPS9, RPS10, RPS27A, RPSA, RPS28, M3XAL7_FELCA, RPS7-2, RPS20, M3XD77_FELCA, M3XDE4_FELCA, RPS8, M3XF34_FELCA, RPS5, ENSFCAP00000029201, LOC101086240, ENSFCAP00000030239, RPS2, RPS18, ENSFCAP00000036956, ENSFCAP00000037779, ENSFCAP00000037913, ENSFCAP00000038106, RPS21, ENSFCAP00000039463, ENSFCAP00000046030, RPS15, MRPS11, RPS13, ENSFCAP00000056649, RPS7
Cytosolic small ribosomal subunit, and Ribosomal protein S30: FAU, RPS23, RPS11, UBA52, RPS16, RPS9, RPS10, RPS27A, RPSA, RPS28, M3XAL7_FELCA, RPS7-2, M3XD77_FELCA, M3XDE4_FELCA, RPS8, M3XF34_FELCA, RPS5, ENSFCAP00000029201, LOC101086240, ENSFCAP00000030239, RPS18, ENSFCAP00000036956, ENSFCAP00000037779, ENSFCAP00000037913, ENSFCAP00000038106, RPS21, ENSFCAP00000039463, RPS15, MRPS11, ENSFCAP00000056649, RPS7
Ribosomal protein S30, and Cytosolic small ribosomal subunit: RPS23, RPS11, UBA52, RPS9, RPS10, RPS27A, RPSA, RPS28, M3XAL7_FELCA, M3XDE4_FELCA, RPS8, RPS5, RPS18, ENSFCAP00000037779, ENSFCAP00000037913, ENSFCAP00000038106, ENSFCAP00000039463, RPS15, MRPS11, ENSFCAP00000056649, RPS7
Mixed, incl. Ribosomal protein S30, and RNA-binding S4 domain superfamily: RPS23, UBA52, RPS9, RPS10, RPS27A, RPSA, M3XAL7_FELCA, M3XDE4_FELCA, RPS8, RPS5, ENSFCAP00000037779, ENSFCAP00000037913, ENSFCAP00000039463, RPS15, ENSFCAP00000056649, RPS7
Mixed, incl. RNA-binding S4 domain superfamily, and Ribosomal small subunit assembly: RPS23, RPS9, RPS10, RPSA, M3XAL7_FELCA, RPS8, RPS5, ENSFCAP00000037779, ENSFCAP00000037913, RPS15, ENSFCAP00000056649
Mixed, incl. rRNA-binding, and Ribosomal_S19e: RPS9, RPS10, M3XAL7_FELCA, RPS8, ENSFCAP00000037913, ENSFCAP00000056649
Mixed, incl. Ribosomal protein S30, and Ribosomal protein S9: FAU, RPS16, RPS7-2, M3XD77_FELCA, M3XF34_FELCA, ENSFCAP00000029201, LOC101086240, ENSFCAP00000030239, ENSFCAP00000036956, RPS21
Mixed, incl. Ribosomal protein S9, and Ribosomal protein S14p/S29e: RPS16, M3XD77_FELCA, M3XF34_FELCA, ENSFCAP00000029201, LOC101086240
Mixed, incl. Ribosomal protein S21e, and Ribosomal protein S26e: ENSFCAP00000033967, ENSFCAP00000036016, ENSFCAP00000036918, ENSFCAP00000046983, ENSFCAP00000054152
Mixed, incl. Ribosomal protein S13/S18, and Ribosomal protein S19/S15: RPLP0, ENSFCAP00000030924, LOC101087230, RPS29, ENSFCAP00000052821
Mixed, incl. rRNA-binding, and Ribosomal protein S17e: RPS17, ENSFCAP00000029147, ENSFCAP00000031202, ENSFCAP00000044761, RTL5, ENSFCAP00000057516
Cyclin E1-CDK2 complex, and Protein kinase inhibitor: CCNE1, CDKN1A, CCNE2, CDK2, CDKN1B
Mixed, incl. Ribosomal protein L39e, and Nmi/IFP 35 domain: RPL7L1, RPL10L, IFI35, RPL39, ENSFCAP00000038375, LOC109498816, ENSFCAP00000055758
Mixed, incl. Mre11 complex, and Tektin family: CCDC105, ENSFCAP00000039782, RSRC1, MRNIP, CXHXorf66
E2F-DP heterodimerization region, and Rb C-terminal domain: TFDP2, CCNA1, E2F1, E2F4, E2F2, RBL1, RB1, RBL2, TFDP1, CA13, E2F3
Rb-E2F complex, and E2F transcription factor CC-MB domain: CCNA1, E2F1, E2F2, RB1, TFDP1, E2F3
Eukaryotic translation elongation factor 1 complex, and Valine-tRNA ligase: EEF1G, EEF1B2, EEF1D, VARS1, EEF1A2
NAC A/B domain superfamily: BTF3, NACA, ENSFCAP00000033661, ENSFCAP00000035515, ENSFCAP00000051925, ENSFCAP00000060192
Eukaryotic 43S preinitiation complex, and Protein spinster-like: EIF3M, EIF1B, EIF3B, EEFSEC, EIF3G, EIF3A, EIF3K, EIF5, EIF3I, EIF3L, EIF1, EIF3D, EIF3F, EIF1AX, EIF3H, EIF3E, EIF3J, SPNS1
Eukaryotic translation initiation factor 3 complex: EIF3M, EIF3B, EIF3G, EIF3A, EIF3K, EIF3I, EIF3L, EIF3D, EIF3F, EIF3H, EIF3E, EIF3J, SPNS1
Eukaryotic 48S preinitiation complex: EIF3M, EIF3B, EIF3L, EIF3F, EIF3H, EIF3E
Signal recognition particle: SRP68, SRP54, SRP72, SRP19, SRP9, SRP14
Rb C-terminal domain, and E2F-DP heterodimerization region: TFDP2, E2F4, RBL1, RBL2, CA13
Mixed, incl. Post-translational protein targeting to membrane, translocation, and Maintenance of lens transparency: WDR83OS, STK39, SEC61B, SEC62, CCDC47, NCLN, M3X8J3_FELCA, TMCO1, SEC61A2, SEC61G, RAB5IF, SEC63, SEC61A1, TMEM147
Post-translational protein targeting to membrane, translocation: SEC61B, SEC62, SEC61A2, SEC61G, SEC63, SEC61A1
Mixed, incl. Integral membrane protein EMC3/TMCO1-like, and Regulation of protein complex stability: WDR83OS, CCDC47, NCLN, TMCO1, TMEM147
Organellar large ribosomal subunit: MRPL44, TP53I13, MRPL41, MRPL3, MRPL16, MRPL10, MRPL24, MRPL12, MRPL1, MRPL46, MRPL23, MRPL36, MRPL2, MRPL19, MRPL11, LOC111557102, MRPL20, MRPL17, MRPL15, MRPL27, ENSFCAP00000035966, MRPL47, MRPL43, MRPL49, MRPL9, MRPL34, MRPL13, MRPL4, PPP1R26, MRPL21, MRPL22, MRPL32
Organellar large ribosomal subunit: MRPL44, MRPL3, MRPL16, MRPL10, MRPL24, MRPL12, MRPL1, MRPL46, MRPL36, MRPL2, MRPL19, MRPL11, LOC111557102, MRPL20, MRPL17, MRPL15, MRPL27, MRPL47, MRPL43, MRPL49, MRPL9, MRPL34, MRPL13, MRPL4, MRPL21, MRPL22, MRPL32
Organellar large ribosomal subunit: MRPL3, MRPL16, MRPL24, MRPL12, MRPL1, MRPL2, MRPL19, MRPL11, MRPL20, MRPL17, MRPL15, MRPL27, MRPL47, MRPL49, MRPL9, MRPL13, MRPL4, MRPL21, MRPL22, MRPL32
Organellar large ribosomal subunit: MRPL3, MRPL16, MRPL24, MRPL12, MRPL2, MRPL19, MRPL20, MRPL17, MRPL27, MRPL47, MRPL9, MRPL13, MRPL21, MRPL22, MRPL32
Organellar large ribosomal subunit: MRPL3, MRPL12, MRPL19, MRPL20, MRPL17, MRPL27, MRPL9, MRPL13, MRPL21, MRPL32
Organellar large ribosomal subunit: MRPL19, MRPL20, MRPL17, MRPL21, MRPL32
Mixed, incl. Ribonuclease III, and Ribosomal protein L10: MRPL44, MRPL10, MRPL46, MRPL43, MRPL34
Organellar small ribosomal subunit, and PPR repeat family: MRPS22, MRPS15, MRPS23, MRPS18B, MRPS5, MRPS30, MRPS2, DAP3, MRPS9, MRPS26, MRPS33, MRPS24, MRPS25, MRPS34, MRPS35, MRPS6, MRPS31, PTCD3, MRPS12, MRPS7, CHCHD1, MRPS16, MRPS10, MRPS17, MRPS14, MRPS27, MRPS28, ERAL1, ENSFCAP00000059958
Organellar small ribosomal subunit: MRPS22, MRPS23, MRPS18B, MRPS5, MRPS2, DAP3, MRPS9, MRPS26, MRPS33, MRPS24, MRPS25, MRPS34, MRPS35, MRPS31, PTCD3, MRPS12, MRPS7, CHCHD1, MRPS16, MRPS10, MRPS17, MRPS14, MRPS27, MRPS28
Organellar small ribosomal subunit: MRPS22, MRPS23, MRPS5, MRPS2, DAP3, MRPS9, MRPS26, MRPS25, MRPS35, MRPS31, PTCD3, MRPS12, MRPS7, MRPS16, MRPS10, MRPS17, MRPS14, MRPS27, MRPS28
